D-alanine biosynthesis in Acidocella aminolytica 101 = DSM 11237

Class: Amino-acid biosynthesis. Proteins placed by automatic annotation (unreviewed entries).

Sub-pathway: D-alanine from L-alanine
Step 1 of 1: alanine racemase (EC 5.1.1.1). Genes: Aam_017_015 (A0A0D6PBJ2)
  L-alanine = D-alanine [RHEA:20249]
